XMP biosynthesis via de novo pathway in Paenibacillus albus

Class: Purine metabolism. Proteins placed by automatic annotation (unreviewed entries).

Sub-pathway: XMP from IMP
Step 1 of 1: IMP dehydrogenase (EC 1.1.1.205). Genes: guaB (EJC50_04130, A0A3Q8X307)
  IMP + NAD(+) + H2O = XMP + NADH + H(+) [RHEA:11708]
